Glutathione metabolism in Qipengyuania pelagi

Class: Sulfur metabolism. Proteins placed by automatic annotation (unreviewed entries).

Member: glutathione gamma-glutamate hydrolase (EC 3.4.19.13); gamma-glutamyltransferase (EC 2.3.2.2). Genes: ggt (GRI47_12440, A0A844Y810)
  glutathione + H2O = L-cysteinylglycine + L-glutamate [RHEA:28807]
  an N-terminal (5-L-glutamyl)-[peptide] + an alpha-amino acid = 5-L-glutamyl amino acid + an N-terminal L-alpha-aminoacyl-[peptide] [RHEA:23904]
  an S-substituted glutathione + H2O = an S-substituted L-cysteinylglycine + L-glutamate [RHEA:59468]
